One subsystem of Gut microbiome atlas model msp_0813, a genome-scale metabolic model of unclassified Muribaculaceae (metagenomic species pangenome msp_0813): 3 reactions.
The model file names no subsystems; reactions are grouped by the subsystem or pathway that their identifiers have in BiGG, VMH, KEGG or MetaCyc, so a group may be only a fragment of its pathway.

- ATP + H+ + Lipoate ⇌ PPi + Lipoyl-AMP in the cytosol. ATP:lipoate adenylyltransferase (EC 2.7.7.63), no gene assigned.
- Lipoyl-AMP + Apoprotein → AMP + H+ + Protein N6-(lipoyl)lysine in the cytosol. rxn07585 (EC 2.7.7.63), no gene assigned.
- 2 S-Adenosyl-L-methionine + 2 S + Protein N6-(octanoyl)lysine → 2 L-Methionine + 2 5'-Deoxyadenosine + Protein N6-(lipoyl)lysine in the cytosol. protein N6-(octanoyl)lysine:sulfur sulfurtransferase (EC 2.8.1.8), no gene assigned.

Subsystem: Lipoic acid metabolism